1,4-dihydroxy-2-naphthoate biosynthesis in Vibrio gazogenes DSM 21264 = NBRC 103151

Class: Quinol/quinone metabolism. Proteins placed by automatic annotation (unreviewed entries).

Sub-pathway: 1,4-dihydroxy-2-naphthoate from chorismate
Step 1 of 7: isochorismate synthase (EC 5.4.4.2). Genes: menF (SAMN02745781_03622, A0A1M5FYF0)
  chorismate = isochorismate [RHEA:18985]
Step 2 of 7: 2-succinyl-5-enolpyruvyl-6-hydroxy-3-cyclohexene-1-carboxylic-acid synthase (EC 2.2.1.9). Genes: menD (SAMN02745781_03623, A0A1M5FZF4)
  isochorismate + 2-oxoglutarate + H(+) = 5-enolpyruvoyl-6-hydroxy-2-succinyl-cyclohex-3-ene-1-carboxylate + CO2 [RHEA:25593]
Step 3 of 7: 2-succinyl-6-hydroxy-2,4-cyclohexadiene-1-carboxylate synthase (EC 4.2.99.20). Genes: menH (SAMN02745781_03624, A0A1M5FYM8)
  5-enolpyruvoyl-6-hydroxy-2-succinyl-cyclohex-3-ene-1-carboxylate = (1R,6R)-6-hydroxy-2-succinyl-cyclohexa-2,4-diene-1-carboxylate + pyruvate [RHEA:25597]
Step 4 of 7: o-succinylbenzoate synthase (EC 4.2.1.113). Genes: menC (SAMN02745781_03626, A0A1M5FYX9)
  (1R,6R)-6-hydroxy-2-succinyl-cyclohexa-2,4-diene-1-carboxylate = 2-succinylbenzoate + H2O [RHEA:10196]
Step 6 of 7: 1,4-dihydroxy-2-naphthoyl-CoA synthase (EC 4.1.3.36). Genes: menB (SAMN02745781_03625, A0A1M5FYH0)
  2-succinylbenzoyl-CoA + H(+) = 1,4-dihydroxy-2-naphthoyl-CoA + H2O [RHEA:26562]
